Oxidative phosphorylation in Penicillium ucsense

Class: Energy metabolism. Proteins placed by automatic annotation (unreviewed entries).

Other members. Genes: PECM_007151 (A0A8J8W0M2), PECM_004437 (A0A8J8W3A0), PECM_001544 (A0A8J8WG28), PECM_004269 (A0A8J8WKY9)
